Glycolysis / Gluconeogenesis - Francisella cf. novicida Fx1
KEGG pathway fcf00010
Organism: Francisella cf. novicida Fx1 (Prokaryotes > Bacteria > other Gammaproteobacteria > Francisella)
Projected from a reference pathway through KEGG orthologs, so not all of it need apply to this organism.
Class: Metabolism > Carbohydrate metabolism

[Gluconeogenesis, oxaloacetate => fructose-6P (module M00003, complete in this genome)]
(1) Oxaloacetate => Phosphoenolpyruvate. ATP + Oxaloacetate <=> ADP + Phosphoenolpyruvate + CO2 (R00341, EC 4.1.1.49). Catalysed by phosphoenolpyruvate carboxykinase (ATP): FNFX1_0530.
(2) Phosphoenolpyruvate <=> 2-Phospho-D-glycerate. 2-Phospho-D-glycerate <=> Phosphoenolpyruvate + H2O (R00658, EC 4.2.1.11). Catalysed by enolase 1/2/3: FNFX1_0613.
(3) 2-Phospho-D-glycerate <=> 3-Phospho-D-glycerate (R01518, EC 5.4.2.12). Catalysed by 2,3-bisphosphoglycerate-independent phosphoglycerate mutase: FNFX1_0656.
(4) 3-Phospho-D-glycerate <=> 3-Phospho-D-glyceroyl phosphate. ATP + 3-Phospho-D-glycerate <=> ADP + 3-Phospho-D-glyceroyl phosphate (R01512, EC 2.7.2.3). Catalysed by phosphoglycerate kinase: FNFX1_1369.
(5) 3-Phospho-D-glyceroyl phosphate <=> D-Glyceraldehyde 3-phosphate. D-Glyceraldehyde 3-phosphate + Orthophosphate + NAD+ <=> 3-Phospho-D-glyceroyl phosphate + NADH + H+ (R01061, EC 1.2.1.12). Catalysed by glyceraldehyde 3-phosphate dehydrogenase (phosphorylating): FNFX1_1370.
(6) D-Glyceraldehyde 3-phosphate <=> Glycerone phosphate (R01015, EC 5.3.1.1). Catalysed by triosephosphate isomerase (TIM): FNFX1_1671.
(7) Glycerone phosphate + D-Glyceraldehyde 3-phosphate <=> D-Fructose 1,6-bisphosphate. D-Fructose 1,6-bisphosphate <=> Glycerone phosphate + D-Glyceraldehyde 3-phosphate (R01068, EC 4.1.2.13). Catalysed by fructose-bisphosphate aldolase, class II: FNFX1_1367.
(8) D-Fructose 1,6-bisphosphate => D-Fructose 6-phosphate. D-Fructose 1,6-bisphosphate + H2O <=> D-Fructose 6-phosphate + Orthophosphate (R00762, EC 3.1.3.11). Catalysed by fructose-1,6-bisphosphatase II: FNFX1_0304.

[Pyruvate oxidation, pyruvate => acetyl-CoA (module M00307, complete in this genome)]
(1) Pyruvate + Thiamin diphosphate => 2-(alpha-Hydroxyethyl)thiamine diphosphate. Pyruvate + Thiamin diphosphate <=> 2-(alpha-Hydroxyethyl)thiamine diphosphate + CO2 (R00014, EC 1.2.4.1). Catalysed by pyruvate dehydrogenase E1 component: FNFX1_1525.
(2) 2-(alpha-Hydroxyethyl)thiamine diphosphate + Enzyme N6-(lipoyl)lysine <=> [Dihydrolipoyllysine-residue acetyltransferase] S-acetyldihydrolipoyllysine + Thiamin diphosphate (R03270, EC 1.2.4.1). Catalysed by pyruvate dehydrogenase E1 component: FNFX1_1525.
(3) [Dihydrolipoyllysine-residue acetyltransferase] S-acetyldihydrolipoyllysine <=> Acetyl-CoA + Enzyme N6-(dihydrolipoyl)lysine. Acetyl-CoA + Enzyme N6-(dihydrolipoyl)lysine <=> CoA + [Dihydrolipoyllysine-residue acetyltransferase] S-acetyldihydrolipoyllysine (R02569, EC 2.3.1.12). Catalysed by pyruvate dehydrogenase E2 component (dihydrolipoyllysine-residue acetyltransferase): FNFX1_1524.
- Alternative to steps 1-3: Pyruvate => Acetyl-CoA. Pyruvate + CoA + NAD+ <=> Acetyl-CoA + CO2 + NADH + H+ (R00209, EC 1.2.1.104). Catalysed by pyruvate dehydrogenase E1 component: FNFX1_1525; dihydrolipoyl dehydrogenase: FNFX1_1523; pyruvate dehydrogenase E2 component (dihydrolipoyllysine-residue acetyltransferase): FNFX1_1524.
(4) Enzyme N6-(dihydrolipoyl)lysine <=> Enzyme N6-(lipoyl)lysine. Enzyme N6-(dihydrolipoyl)lysine + NAD+ <=> Enzyme N6-(lipoyl)lysine + NADH + H+ (R07618, EC 1.8.1.4). Catalysed by dihydrolipoyl dehydrogenase: FNFX1_1523.

[Glycolysis (Embden-Meyerhof pathway), glucose => pyruvate (module M00001, partly present)]
(1) alpha-D-Glucose => alpha-D-Glucose 6-phosphate. ATP + alpha-D-Glucose <=> ADP + alpha-D-Glucose 6-phosphate (R01786, EC 2.7.1.2). Catalysed by glucokinase: FNFX1_0450; glucokinase: FNFX1_0819, FNFX1_0609, FNFX1_0610.
(2) alpha-D-Glucose 6-phosphate <=> D-Fructose 6-phosphate (R13199, EC 5.3.1.9). Catalysed by glucose-6-phosphate isomerase: FNFX1_0670.
(3) D-Fructose 6-phosphate => D-Fructose 1,6-bisphosphate. Reaction R00756 or R05805. No gene is listed for this step.
(4) D-Fructose 1,6-bisphosphate <=> Glycerone phosphate + D-Glyceraldehyde 3-phosphate. Reaction R01068 (FNFX1_1367), as in step 7 of module M00003.
(5) Glycerone phosphate <=> D-Glyceraldehyde 3-phosphate. Reaction R01015 (FNFX1_1671), as in step 6 of module M00003.
(6) D-Glyceraldehyde 3-phosphate <=> 3-Phospho-D-glyceroyl phosphate. Reaction R01061 (FNFX1_1370), as in step 5 of module M00003.
(7) 3-Phospho-D-glyceroyl phosphate <=> 3-Phospho-D-glycerate. Reaction R01512 (FNFX1_1369), as in step 4 of module M00003.
(8) 3-Phospho-D-glycerate <=> 2-Phospho-D-glycerate. Reaction R01518 (FNFX1_0656), as in step 3 of module M00003.
(9) 2-Phospho-D-glycerate <=> Phosphoenolpyruvate. Reaction R00658 (FNFX1_0613), as in step 2 of module M00003.
(10) Phosphoenolpyruvate => Pyruvate. ATP + Pyruvate <=> ADP + Phosphoenolpyruvate (R00200, EC 2.7.1.40). Catalysed by pyruvate kinase: FNFX1_1368.

[Further reactions]
- alpha-D-Glucose <=> beta-D-Glucose (R01602, EC 5.1.3.3). Catalysed by aldose 1-epimerase: FNFX1_1173.
- beta-D-Glucose => beta-D-Glucose 6-phosphate. ATP + beta-D-Glucose <=> ADP + beta-D-Glucose 6-phosphate (R01600, EC 2.7.1.2). Catalysed by glucokinase: FNFX1_0450; glucokinase: FNFX1_0819, FNFX1_0609, FNFX1_0610.
- alpha-D-Glucose 6-phosphate <=> beta-D-Glucose 6-phosphate (R02739, EC 5.3.1.9). Catalysed by glucose-6-phosphate isomerase: FNFX1_0670.
- alpha-D-Glucose 6-phosphate <=> beta-D-Fructose 6-phosphate (R02740, EC 5.3.1.9). Catalysed by glucose-6-phosphate isomerase: FNFX1_0670.
- Pyruvate <=> Phosphoenolpyruvate. ATP + Pyruvate + Orthophosphate <=> AMP + Phosphoenolpyruvate + Diphosphate (R00206, EC 2.7.9.1). Catalysed by pyruvate, orthophosphate dikinase: FNFX1_0054.
- Acetate => Acetyl-CoA. ATP + Acetate + CoA <=> AMP + Diphosphate + Acetyl-CoA (R00235, EC 6.2.1.1). Catalysed by acetyl-CoA synthetase: FNFX1_0732.
- Ethanol <=> Acetaldehyde. Ethanol + NAD+ <=> Acetaldehyde + NADH + H+ (R00754, EC 1.1.1.1). Catalysed by S-(hydroxymethyl)glutathione dehydrogenase / alcohol dehydrogenase: FNFX1_0402.
- D-Glucose 1-phosphate <=> alpha-D-Glucose 6-phosphate (R00959, EC 5.4.2.2). Catalysed by phosphoglucomutase: FNFX1_0501.

[Modules complete in this genome]
- Glycolysis, core module involving three-carbon compounds (M00002)
- Gluconeogenesis, oxaloacetate => fructose-6P (M00003)
- Pyruvate oxidation, pyruvate => acetyl-CoA (M00307)
